EMBL GEMs Weissella halotolerans DSM 20190: Transport
Organism: Weissella halotolerans DSM 20190
63 reactions and 52 genes.
The model file names no subsystems; reactions are grouped by the subsystem or pathway that their identifiers have in BiGG, VMH, KEGG or MetaCyc, so a group may be only a fragment of its pathway.

- H+ [extracellular space] + 2-Phosphoglycolate [extracellular space] <-> 2-Phosphoglycolate [cytosol] + H+ [cytosol]. 2 Phosphoglycolate transport inout via proton symport, no gene assigned.
- L Arabinitol [extracellular space] <-> L Arabinitol [cytosol]. L arabinitol transport via passive diffusion, no gene assigned.
- 4-Aminobenzoate [extracellular space] <-> 4-Aminobenzoate [cytosol]. 4 aminobenzoate extracellular to cytosol, no gene assigned.
- ATP [cytosol] + H2O [cytosol] + R Acetoin [extracellular space] -> ADP [cytosol] + H+ [cytosol] + Phosphate [cytosol] + R Acetoin [cytosol]. Acetoin transport via ABC system, no gene assigned.
- L-Arabinose [extracellular space] + H+ [extracellular space] <-> L-Arabinose [cytosol] + H+ [cytosol]. L-arabinose transport via proton symport, no gene assigned.
- ATP [cytosol] + H2O [cytosol] + L-Aspartate [extracellular space] -> ADP [cytosol] + L-Aspartate [cytosol] + H+ [cytosol] + Phosphate [cytosol]. L-aspartate transport via ABC system (EC 3.6.3.21), no gene assigned.
- ATP [cytosol] + Calcium [cytosol] + H2O [cytosol] -> ADP [cytosol] + H+ [cytosol] + Phosphate [cytosol] + Calcium [extracellular space]. Calcium efflux  via ABC system (EC 3.6.3, 3.6.3.8), encoded by WP_022792058.1.
- ATP [cytosol] + Cadmium [cytosol] + H2O [cytosol] -> ADP [cytosol] + H+ [cytosol] + Phosphate [cytosol] + Cadmium [extracellular space]. Cadmium transport out via ABC system (EC 3.6.3.46), encoded by WP_022791670.1.
- ATP [cytosol] + H2O [cytosol] + Choline [extracellular space] -> ADP [cytosol] + Choline [cytosol] + H+ [cytosol] + Phosphate [cytosol]. Choline transport via ABC system, encoded by (WP_022791475.1 and WP_027694524.1) or (WP_022791594.1 and WP_022791595.1 and WP_022791596.1 and WP_022791597.1).
- ATP [cytosol] + H2O [cytosol] + Choline sulfate [extracellular space] -> ADP [cytosol] + H+ [cytosol] + Phosphate [cytosol] + Choline sulfate [cytosol]. Choline sulfate transport in via ABC system, encoded by WP_022791594.1 and WP_022791595.1 and WP_022791596.1 and WP_022791597.1.
- H+ [cytosol] + 2 Chloride [extracellular space] <-> 2 Chloride [cytosol] + H+ [extracellular space]. Chloride transport via proton antiport (2:1) (periplasm), no gene assigned.
- ATP [cytosol] + H2O [cytosol] + Co2+ [extracellular space] -> ADP [cytosol] + Co2+ [cytosol] + H+ [cytosol] + Phosphate [cytosol]. Cobalt transport via ABC system, encoded by WP_022791469.1 and WP_022791470.1 and WP_022791471.1.
- CoA [extracellular space] <-> CoA [cytosol]. COAt, no gene assigned.
- ATP [cytosol] + H2O [cytosol] + L-Carnitine [extracellular space] -> ADP [cytosol] + L-Carnitine [cytosol] + H+ [cytosol] + Phosphate [cytosol]. L-carnitine transport via ABC system, encoded by (WP_022791475.1 and WP_027694524.1) or (WP_022791594.1 and WP_022791595.1 and WP_022791596.1 and WP_022791597.1).
- Cytosine [extracellular space] + H+ [extracellular space] -> Cytosine [cytosol] + H+ [cytosol]. Cytosine transport in via proton symport, encoded by WP_027694459.1.
- H+ [extracellular space] + Diacetyl [cytosol] -> H+ [cytosol] + Diacetyl [extracellular space]. Diacetyl transport out via proton antiport, no gene assigned.
- D-Alanine [extracellular space] + H+ [extracellular space] <-> D-Alanine [cytosol] + H+ [cytosol]. D-alanine transport via proton symport, encoded by WP_022791613.1 or WP_022791681.1.
- Dodecanoate (n-C12:0) [periplasm] + H+ [periplasm] -> Dodecanoate (n-C12:0) [cytosol] + H+ [cytosol]. Dodecanoate transport via proton symport, encoded by WP_022791069.1.
- H+ [extracellular space] + Dextrin [extracellular space] -> H+ [cytosol] + Dextrin [cytosol]. Dextrin transport in via proton symport, no gene assigned.
- ATP [cytosol] + H2O [cytosol] + Cys-Gly [extracellular space] -> ADP [cytosol] + Cys-Gly [cytosol] + H+ [cytosol] + Phosphate [cytosol]. Dipeptide transport via ABC system  cgly, encoded by WP_022791906.1 and WP_022791907.1 and WP_022791908.1 and WP_022791909.1.
- H+ [extracellular space] + D-Serine [extracellular space] <-> H+ [cytosol] + D-Serine [cytosol]. D-serine transport via proton symport, encoded by WP_022791613.1 or WP_022791681.1.
- ATP [cytosol] + H2O [cytosol] + Fe2+ [extracellular space] -> ADP [cytosol] + Fe2+ [cytosol] + H+ [cytosol] + Phosphate [cytosol]. Iron (II) transport via ABC system, encoded by WP_022791634.1 or WP_022791814.1.
- H+ [extracellular space] + Folate [extracellular space] <-> H+ [cytosol] + Folate [cytosol]. Folate transport via proton simport, no gene assigned.
- Fumarate [extracellular space] + H+ [extracellular space] <-> Fumarate [cytosol] + H+ [cytosol]. Fumarate reversible transport via symport, no gene assigned.
- ATP [cytosol] + H2O [cytosol] + Gamma-butyrobetaine [extracellular space] -> ADP [cytosol] + Gamma-butyrobetaine [cytosol] + H+ [cytosol] + Phosphate [cytosol]. Gamma butyrobetaine transport in via ABC system, encoded by WP_022791594.1 and WP_022791595.1 and WP_022791596.1 and WP_022791597.1.
- H+ [extracellular space] + D Gluconate [extracellular space] -> H+ [cytosol] + D Gluconate [cytosol]. D gluconate transport via proton symport, encoded by WP_022791846.1.
- D-Gluconate [extracellular space] + H+ [extracellular space] <-> D-Gluconate [cytosol] + H+ [cytosol]. D-gluconate transport via proton symport, reversible, encoded by WP_022791846.1.
- ATP [cytosol] + H2O [cytosol] + L-Glutamine [extracellular space] -> ADP [cytosol] + L-Glutamine [cytosol] + H+ [cytosol] + Phosphate [cytosol]. L-glutamine transport via ABC system (EC 3.6.3.21), encoded by (WP_022791666.1 and WP_022791667.1 and WP_022791668.1) or (WP_022791903.1 and WP_022791904.1 and WP_022791905.1 and WP_022791981.1).
- ATP [cytosol] + H2O [cytosol] + L-Glutamate [extracellular space] -> ADP [cytosol] + L-Glutamate [cytosol] + H+ [cytosol] + Phosphate [cytosol]. L-glutamate transport via ABC system (EC 3.6.3.21), encoded by WP_022791262.1 and WP_022791981.1.
- ATP [cytosol] + H2O [cytosol] + Glycine betaine [extracellular space] -> ADP [cytosol] + Glycine betaine [cytosol] + H+ [cytosol] + Phosphate [cytosol]. Glycine betaine transport via ABC system, encoded by (WP_022790869.1 and WP_022790870.1) or (WP_022791475.1 and WP_027694524.1) or (WP_022791594.1 and WP_022791595.1 and WP_022791596.1 and WP_022791597.1).
- Glycine betaine [extracellular space] + H+ [extracellular space] <-> Glycine betaine [cytosol] + H+ [cytosol]. Glycine betaine transport via proton symport, reversible, no gene assigned.
- H+ [periplasm] + Hexadecanoate (n-C16:0) [periplasm] -> H+ [cytosol] + Hexadecanoate (n-C16:0) [cytosol]. Hexadecanoate transport via proton symport, no gene assigned.
- ATP [cytosol] + H2O [cytosol] + L-Histidine [extracellular space] -> ADP [cytosol] + H+ [cytosol] + L-Histidine [cytosol] + Phosphate [cytosol]. L-histidine transport via ABC system (EC 3.6.3.21), no gene assigned.
- H+ [extracellular space] + 4-Hydroxyphenylacetate [extracellular space] <-> H+ [cytosol] + 4-Hydroxyphenylacetate [cytosol]. Ydroxyphenylacetate transport in via proton symporter, no gene assigned.
- Indole 3 acetaldehyde [cytosol] <-> Indole 3 acetaldehyde [extracellular space]. Indoleacetaldehyde transport  extracellular, no gene assigned.
- ATP [cytosol] + H2O [cytosol] + L-Isoleucine [extracellular space] -> ADP [cytosol] + H+ [cytosol] + L-Isoleucine [cytosol] + Phosphate [cytosol]. L-isoleucine transport via ABC system, no gene assigned.
- H+ [extracellular space] + Inosine [extracellular space] -> H+ [cytosol] + Inosine [cytosol]. Inosine transport in via proton symport, no gene assigned.
- H+ [extracellular space] + L-Leucine [extracellular space] <-> H+ [cytosol] + L-Leucine [cytosol]. L leucine reversible transport via proton symport, no gene assigned.
- ATP [cytosol] + H2O [cytosol] + Maltoheptaose [extracellular space] -> ADP [cytosol] + H+ [cytosol] + Maltoheptaose [cytosol] + Phosphate [cytosol]. MALTHPabc, no gene assigned.
- H+ [extracellular space] + D-Mannose 1-phosphate [extracellular space] <-> H+ [cytosol] + D-Mannose 1-phosphate [cytosol]. MAN1P transport inout via proton symport, no gene assigned.
- ATP [cytosol] + H2O [cytosol] + L-Methionine [extracellular space] -> ADP [cytosol] + H+ [cytosol] + L-Methionine [cytosol] + Phosphate [cytosol]. L-methionine transport via ABC system, encoded by WP_022791507.1 and WP_022791509.1 and WP_027694527.1.
- Magnesium [extracellular space] -> Magnesium [cytosol]. Magnesium transport in/out via permease (no H+), encoded by WP_022790843.1.
- H+ [extracellular space] + Mn2+ [extracellular space] -> H+ [cytosol] + Mn2+ [cytosol]. Manganese transport in via proton symport, encoded by WP_022791372.1.
- Sodium [cytosol] + 2 H+ [extracellular space] -> 2 H+ [cytosol] + Sodium [extracellular space]. Sodium proton antiporter (H:NA is 2), encoded by WP_022792062.1.
- H+ [periplasm] + Octadecanoate (n-C18:0) [periplasm] -> H+ [cytosol] + Octadecanoate (n-C18:0) [cytosol]. Octadecanoate transport via proton symport, no gene assigned.
- H+ [periplasm] + Octadecenoate (n-C18:1) [periplasm] -> H+ [cytosol] + Octadecenoate (n-C18:1) [cytosol]. Octadecenoate transport via proton symport, no gene assigned.
- Phthiocerol dimycocerosate A (Mtb) [cytosol] -> Phthiocerol dimycocerosate A (Mtb) [extracellular space]. Pdima translocase, no gene assigned.
- H+ [extracellular space] + L-Phenylalanine [extracellular space] <-> H+ [cytosol] + L-Phenylalanine [cytosol]. L phenylalanine reversible transport via proton symport, no gene assigned.
- ATP [cytosol] + H2O [cytosol] + Phosphate [extracellular space] -> ADP [cytosol] + H+ [cytosol] + 2 Phosphate [cytosol]. Phosphate transport via ABC system (EC 3.6.3.27), encoded by WP_022791345.1 or (WP_022791345.1 and WP_022791347.1 and WP_022791348.1 and WP_022791349.1).
- ATP [cytosol] + H2O [cytosol] + L-Proline [extracellular space] -> ADP [cytosol] + H+ [cytosol] + Phosphate [cytosol] + L-Proline [cytosol]. L-proline transport via ABC system, encoded by (WP_022790869.1 and WP_022790870.1) or (WP_022791475.1 and WP_027694524.1) or (WP_022791594.1 and WP_022791595.1 and WP_022791596.1 and WP_022791597.1).
- H+ [extracellular space] + Raffinose [extracellular space] -> H+ [cytosol] + Raffinose [cytosol]. Raffinose transport in via proton symport, no gene assigned.
- ATP [cytosol] + H2O [cytosol] + D-Ribose [extracellular space] -> ADP [cytosol] + H+ [cytosol] + Phosphate [cytosol] + D-Ribose [cytosol]. D-ribose transport via ABC system (EC 3.6.3.17), encoded by WP_022791447.1 and WP_022791448.1.
- H+ [extracellular space] + Riboflavin [extracellular space] -> H+ [cytosol] + Riboflavin [cytosol]. Riboflavin transport in via proton symport, encoded by WP_027694488.1.
- H+ [extracellular space] + L-Serine [extracellular space] <-> H+ [cytosol] + L-Serine [cytosol]. L serine reversible transport via proton symport, encoded by WP_022791613.1 or WP_022791681.1.
- ATP [cytosol] + H2O [cytosol] + Spermidine [extracellular space] -> ADP [cytosol] + H+ [cytosol] + Phosphate [cytosol] + Spermidine [cytosol]. Spermidine transport via ABC system (EC 3.6.3.31), encoded by WP_022791999.1 and WP_022792000.1 and WP_022792001.1 and WP_022792002.1.
- H+ [periplasm] + Tetradecanoate (n-C14:0) [periplasm] -> H+ [cytosol] + Tetradecanoate (n-C14:0) [cytosol]. Tetradecanoate transport via proton symport, encoded by WP_022791069.1.
- H+ [extracellular space] + Uracil [extracellular space] -> H+ [cytosol] + Uracil [cytosol]. Uracil transport in via proton symport, encoded by WP_022791576.1.
- H+ [extracellular space] + Urate [extracellular space] <-> H+ [cytosol] + Urate [cytosol]. Urate permease, encoded by WP_027694564.1.
- H+ [extracellular space] + L-Valine [extracellular space] <-> H+ [cytosol] + L-Valine [cytosol]. L valine reversible transport via proton symport, no gene assigned.
- H+ [extracellular space] + Xanthine [extracellular space] -> H+ [cytosol] + Xanthine [cytosol]. Xanthine transport in via proton symport, encoded by WP_027694564.1.
- ATP [cytosol] + H2O [cytosol] + Zinc [extracellular space] -> ADP [cytosol] + H+ [cytosol] + Phosphate [cytosol] + Zinc [cytosol]. Zinc transport via ABC system (EC 3.6.3.5), no gene assigned.
- ATP [cytosol] + H2O [cytosol] + Cu2+ [extracellular space] -> ADP [cytosol] + Cu2+ [cytosol] + H+ [cytosol] + Phosphate [cytosol]. Copper transport via ABC system (EC 3.6.3.4), no gene assigned.
- ATP [cytosol] + Cu2+ [cytosol] + H2O [cytosol] -> ADP [cytosol] + H+ [cytosol] + Phosphate [cytosol] + Cu2+ [extracellular space]. Copper export via ATPase (EC 3.6.3.4), encoded by WP_040761430.1.